Pyrimidine salvage in Candidatus Thorarchaeota archaeon bin27

Genome GCA_020348985.1 (Asgardarchaeota); 3 of 11 orthologous groups present.

- SsnA, Cytosine deaminase (COG0402; EC 3.5.4.1): JSW61_01455 (UCE10621.1, 465 aa), JSW61_01845 (UCE10699.1, 441 aa)
- Udp, Uridine phosphorylase (COG2820; EC 2.4.2.3): JSW61_09410 (UCE09186.1, 246 aa), JSW61_13155 (UCE09901.1, 254 aa), JSW61_14380 (UCE10137.1, 276 aa), JSW61_15120 (UCE10280.1, 264 aa)
- URH1, Pyrimidine-specific ribonucleoside hydrolase (COG1957; EC 3.2.2.8): JSW61_04790 (UCE11257.1, 378 aa)
Not found in this genome: Cdd (COG0295), Upp (COG0035), PyrR (COG2065), Udk (COG0572), DeoA (COG0213), NrdB (COG0208), NrdA (COG0209), Tdk (COG1435)
